# RNA processing > pre-mRNA splicing > U2-type-intron-specific major spliceosome > U4/U6 small nuclear ribonucleoprotein particle (snRNP) > protein factor (PRPF3)

Organism: Amborella trichopoda
Source: MapMan bin assignment (PLAZA 5.0)

Genes assigned to this bin (1):
- ATR0580G275

Identifier: 16.2.1.3.1
Parent bin: RNA processing > pre-mRNA splicing > U2-type-intron-specific major spliceosome > U4/U6 small nuclear ribonucleoprotein particle (snRNP)
